# Novobiocin biosynthesis - Paraburkholderia kururiensis
KEGG pathway phun00401
Organism: Paraburkholderia kururiensis (Prokaryotes > Bacteria > Betaproteobacteria > Paraburkholderia)
Genes are placed on KEGG's reference pathway by orthology. The organism may not use every step.
Only part of this genome's gene assignments is listed here.
Class: Metabolism > Biosynthesis of other secondary metabolites

Reactions
* L-Tyrosine <=> 3-(4-Hydroxyphenyl)pyruvate. L-Tyrosine + 2-Oxoglutarate <=> 3-(4-Hydroxyphenyl)pyruvate + L-Glutamate (R00734, EC 2.6.1.9). Catalysed by histidinol-phosphate aminotransferase: hisC (U0042_14450), hisC (U0042_17490), hisC (U0042_20965).
